Chloroalkane and chloroalkene degradation - Nodularia sphaerocarpa
KEGG pathway nsph00625
Organism: Nodularia sphaerocarpa (Prokaryotes > Bacteria > Cyanobacteriota > Nodularia)
Projected from a reference pathway through KEGG orthologs, so not all of it need apply to this organism.
Class: Metabolism > Xenobiotics biodegradation and metabolism

## Reactions
Chloroacetaldehyde => Chloroacetic acid. Chloroacetaldehyde + NAD+ + H2O <=> Chloroacetic acid + NADH + H+ (R05286, EC 1.2.1.3). Catalysed by aldehyde dehydrogenase (NAD+): alkH (BDGGKGIB_00475), styD (BDGGKGIB_03759).
trans-3-Chloro-2-propene-1-ol => trans-3-Chloroallyl aldehyde. trans-3-Chloro-2-propene-1-ol + NAD+ <=> trans-3-Chloroallyl aldehyde + NADH + H+ (R05233, EC 1.1.1.1). Catalysed by S-(hydroxymethyl)glutathione dehydrogenase / alcohol dehydrogenase: flhA (BDGGKGIB_02947).
trans-3-Chloroallyl aldehyde => trans-3-Chloroacrylic acid. trans-3-Chloroallyl aldehyde + H2O <=> trans-3-Chloroacrylic acid + 2 H+ (R05237, EC 1.2.1.3). Catalysed by aldehyde dehydrogenase (NAD+): alkH, styD.
cis-3-Chloro-2-propene-1-ol => cis-3-Chloroallyl aldehyde. cis-3-Chloro-2-propene-1-ol + NAD+ <=> cis-3-Chloroallyl aldehyde + NADH + H+ (R05234, EC 1.1.1.1). Catalysed by S-(hydroxymethyl)glutathione dehydrogenase / alcohol dehydrogenase: flhA.
cis-3-Chloroallyl aldehyde => cis-3-Chloroacrylic acid. cis-3-Chloroallyl aldehyde + H2O <=> cis-3-Chloroacrylic acid + 2 H+ (R05238, EC 1.2.1.3). Catalysed by aldehyde dehydrogenase (NAD+): alkH, styD.
Acetylene => Ethylene. Acetylene + Reduced ferredoxin + 2 H+ + ATP + H2O <=> Ethylene + Oxidized ferredoxin + ADP + Orthophosphate (R05496, EC 1.18.6.1). Catalysed by nitrogenase molybdenum-iron protein alpha chain: nifD_2 (BDGGKGIB_00178); nitrogenase iron protein NifH: nifH_1 (BDGGKGIB_00179), nifH_2 (BDGGKGIB_00858); nitrogenase molybdenum-iron protein beta chain: nifK_2 (BDGGKGIB_00177).
